Protein export - Mannheimia glucosida
KEGG pathway mglu03060
Organism: Mannheimia glucosida (Prokaryotes > Bacteria > other Gammaproteobacteria > Mannheimia)
Projected from a reference pathway through KEGG orthologs, so not all of it need apply to this organism.
Only part of this genome's gene assignments is listed here.
Class: Genetic Information Processing > Folding, sorting and degradation

Genes
  ffs (ACJ7Z2_06805): signal recognition particle 4.5S RNA [K01983]
  secE (ACJ7Z2_01710): preprotein translocase subunit SecE [K03073]
  secF (ACJ7Z2_05810): preprotein translocase subunit SecF [K03074]
  secG (ACJ7Z2_06930): preprotein translocase subunit SecG [K03075]
  secY (ACJ7Z2_03375): preprotein translocase subunit SecY [K03076]
